Pathway: D-Amino acid metabolism - Candidatus Melainabacteria bacterium MEL.A1
KEGG pathway mbf00470
Organism: Candidatus Melainabacteria bacterium MEL.A1 (Prokaryotes > Bacteria > Melainabacteria > unclassified Melainabacteria)
Projected from a reference pathway through KEGG orthologs, so not all of it need apply to this organism.
Class: Metabolism > Metabolism of other amino acids

Reactions:
  L-Alanine <=> D-Alanine (R00401, EC 5.1.1.1). Catalysed by alanine racemase: BHV42_06540.
  D-Alanine => D-Alanyl-D-alanine. ATP + 2 D-Alanine <=> ADP + Orthophosphate + D-Alanyl-D-alanine (R01150, EC 6.3.2.4). Catalysed by D-alanine-D-alanine ligase: BHV42_08385.
  D-Glutamate => UDP-N-acetylmuramoyl-L-alanyl-D-glutamate. ATP + UDP-N-acetylmuramoyl-L-alanine + D-Glutamate <=> ADP + Orthophosphate + UDP-N-acetylmuramoyl-L-alanyl-D-glutamate (R02783, EC 6.3.2.9). Catalysed by UDP-N-acetylmuramoylalanine--D-glutamate ligase: BHV42_02425.
  L-Glutamate <=> D-Glutamate (R00260, EC 5.1.1.3). Catalysed by glutamate racemase: BHV42_08290.
  LL-2,6-Diaminoheptanedioate <=> meso-2,6-Diaminoheptanedioate (R02735, EC 5.1.1.7). Catalysed by diaminopimelate epimerase: BHV42_06255.
  meso-2,6-Diaminoheptanedioate => L-Lysine. meso-2,6-Diaminoheptanedioate <=> L-Lysine + CO2 (R00451, EC 4.1.1.20). Catalysed by diaminopimelate decarboxylase: BHV42_08950.
